Riboflavin metabolism in Halorhabdus tiamatea SARL4B
Subsystem of KBase model GCF_000470655.1, a genome-scale metabolic model of Halorhabdus tiamatea SARL4B. It holds 9 reactions and 4 genes.
The model file names no subsystems; reactions are grouped by the subsystem or pathway that their identifiers have in BiGG, VMH, KEGG or MetaCyc, so a group may be only a fragment of its pathway.

reaction | equation | compartment | EC | gene rule | PMID
rxn05040_c0: D-ribulose 5-phosphate formate-lyase (L-3,4-dihydroxybutan-2-one 4-phosphate-forming) | D-Ribulose5-phosphate -> Formate + H+ + 3-4-dihydroxy-2-butanone4-phosphate | cytosol | 4.1.99.12 | HTIA_RS08145 | -
rxn03080_c0: 5-amino-6-(D-ribitylamino)uracil butanedionetransferase | 4--1-D-Ribitylamino-5-aminouracil + 3-4-dihydroxy-2-butanone4-phosphate <-> 2 H2O + Phosphate + H+ + 6-7-Dimethyl-8--1-D-ribityllumazine | cytosol | 2.5.1.78 | ribH | -
rxn00048_c0: 6,7-Dimethyl-8-(1-D-ribityl)lumazine:6,7-dimethyl-8-(1-D-ribityl)lumazine 2,3-butanediyltransferase | H+ + 2 6-7-Dimethyl-8--1-D-ribityllumazine -> Riboflavin + 4--1-D-Ribitylamino-5-aminouracil | cytosol | 2.5.1.9 | - | -
rxn00392_c0: ATP:riboflavin 5'-phosphotransferase | ATP + Riboflavin -> ADP + FMN + H+ | cytosol | 2.7.1.26 | - | -
rxn00122_c0: ATP:FMN adenylyltransferase | ATP + FMN -> PPi + FAD | cytosol | 2.7.7.2 | - | -
rxn00300_c0: GTP 7,8-8,9-dihydrolase (diphosphate-forming) | 3 H2O + GTP -> PPi + Formate + 3 H+ + 2,5-Diamino-6-(5'-phosphoribosylamino)-4-pyrimidineone | cytosol | 3.5.4.25 | HTIA_RS08145 | -
rxn02475_c0: 2,5-Diamino-6-hydroxy-4-(5-phosphoribosylamino)-pyrimidine 2-aminohydrolase | H2O + H+ + 2,5-Diamino-6-(5'-phosphoribosylamino)-4-pyrimidineone -> NH3 + 5-Amino-6--5-phosphoribosylaminouracil | cytosol | 3.5.4.26 | HTIA_RS13115 or HTIA_RS03230 | -
rxn02474_c0: 5-amino-6-(5-phosphoribitylamino)uracil:NADP+ 1'-oxidoreductase | NADP + 5-Amino-6--5-phosphoribitylaminouracil <-> NADPH + H+ + 5-Amino-6--5-phosphoribosylaminouracil | cytosol | 1.1.1.193 | HTIA_RS13115 | -
rxn05039_c0: pyrimidine phosphatase | H2O + 5-Amino-6--5-phosphoribitylaminouracil -> Phosphate + 4--1-D-Ribitylamino-5-aminouracil | cytosol | 3.1.3.-, 3.1.3.104 | - | -

Genes: HTIA_RS08145, ribH, HTIA_RS13115, HTIA_RS03230